AGORA2 Bacillus massiliosenegalensis JC6: Purine catabolism
Organism: Bacillus massiliosenegalensis JC6
11 reactions and 17 genes.

1. 5aizc decarboxylase, EC 4.1.1.21
   5-amino-1-(5-phospho-D-ribosyl)imidazole-4-carboxylate + H+ -> 5-amino-1-(5-phospho-D-ribosyl)imidazole + CO2  (cytosol)
   Genes: (BMSHG_RS16310 and BMSHG_RS16305) or BMSHG_RS16305 or BMSHG_RS16310

2. allantoinase, EC 3.5.2.5
   Allantoin + H2O -> allantoate + H+  (cytosol)
   Genes: BMSHG_RS13965

3. 5-Nucleotidase (IMP), EC 3.1.3.5, 3.1.3.99
   H2O + IMP -> Inosine + phosphate  (cytosol)
   Genes: BMSHG_RS27025 or BMSHG_RS16420

4. Purine-Nucleoside Phosphorylase (Inosine), EC 2.4.2.1, 2.4.2.15
   Inosine + phosphate <-> Hypoxanthine + alpha-D-Ribose 1-phosphate  (cytosol)
   Genes: BMSHG_RS06910 or BMSHG_RS10340 or BMSHG_RS17970

5. Purine-Nucleoside Phosphorylase (Deoxyinosine), EC 2.4.2.1, 2.4.2.4
   Deoxyinosine + phosphate <-> 2-Deoxy-D-ribose 1-phosphate + Hypoxanthine  (cytosol)
   Genes: BMSHG_RS06910 or BMSHG_RS10340 or BMSHG_RS17970

6. Purine-Nucleoside Phosphorylase (Deoxyadenosine), EC 2.4.2.1
   2-deoxyadenosine + phosphate <-> 2-Deoxy-D-ribose 1-phosphate + Adenine  (cytosol)
   Genes: BMSHG_RS06910 or BMSHG_RS10340 or BMSHG_RS17970

7. Purine-Nucleoside Phosphorylase (Deoxyguanosine), EC 2.4.2.1, 2.4.2.4
   Deoxyguanosine + phosphate <-> 2-Deoxy-D-ribose 1-phosphate + Guanine  (cytosol)
   Genes: BMSHG_RS10340 or BMSHG_RS06910 or BMSHG_RS17970

8. Guanine Deaminase, EC 3.5.4.3
   Guanine + H2O + H+ -> Ammonium + Xanthine  (cytosol)
   Genes: BMSHG_RS00950

9. xanthine phosphoribosyltransferase, EC 2.4.2.22, 2.4.2.8
   5-Phospho-alpha-D-ribose 1-diphosphate + Xanthine -> Diphosphate + Xanthosine 5-phosphate  (cytosol)
   Genes: BMSHG_RS24725 or BMSHG_RS22420

10. Xanthine:NAD+ Oxidoreductase, EC 1.17.1.4
   H2O + NAD+ + Xanthine -> H+ + NADH + Urate  (cytosol)
   Genes: (BMSHG_RS14080 or BMSHG_RS20405) and (BMSHG_RS20400 or BMSHG_RS14085) and (BMSHG_RS20410 or BMSHG_RS14090)

11. Purine-Nucleoside Phosphorylase (Guanosine), EC 2.4.2.1, 2.4.2.15
   Guanosine + phosphate <-> Guanine + alpha-D-Ribose 1-phosphate  (cytosol)
   Genes: BMSHG_RS17970 or BMSHG_RS06910 or BMSHG_RS10340

Genes: BMSHG_RS16310, BMSHG_RS16305, BMSHG_RS13965, BMSHG_RS00950, BMSHG_RS27025, BMSHG_RS16420, BMSHG_RS06910, BMSHG_RS10340, BMSHG_RS17970, BMSHG_RS24725, BMSHG_RS22420, BMSHG_RS14080, BMSHG_RS20405, BMSHG_RS20400, BMSHG_RS14085, BMSHG_RS20410, BMSHG_RS14090